Organism: Ferriphaselus amnicola. Proteins placed by automatic annotation (unreviewed entries).

Sub-pathway: chorismate from D-erythrose 4-phosphate and phosphoenolpyruvate
Step 2 of 7: 3-dehydroquinate synthase (EC 4.2.3.4). Genes: aroB (OYT1_ch2487, A0A2Z6GEV7)
  7-phospho-2-dehydro-3-deoxy-D-arabino-heptonate = 3-dehydroquinate + phosphate [RHEA:21968]
Step 3 of 7: 3-dehydroquinate dehydratase (EC 4.2.1.10). Genes: aroQ (OYT1_ch0060, A0A2Z6G844)
  3-dehydroquinate = 3-dehydroshikimate + H2O [RHEA:21096]
Step 4 of 7: shikimate dehydrogenase (NADP(+)) (EC 1.1.1.25). Genes: aroE (OYT1_ch1538, A0A2Z6GC67)
  shikimate + NADP(+) = 3-dehydroshikimate + NADPH + H(+) [RHEA:17737]
Step 5 of 7: shikimate kinase (EC 2.7.1.71). Genes: aroK (OYT1_ch2488, A0A2Z6GEE4)
  shikimate + ATP = 3-phosphoshikimate + ADP + H(+) [RHEA:13121]
Step 6 of 7: 3-phosphoshikimate 1-carboxyvinyltransferase (EC 2.5.1.19). Genes: aroA (OYT1_ch1173, A0A2Z6GB43)
  3-phosphoshikimate + phosphoenolpyruvate = 5-O-(1-carboxyvinyl)-3-phosphoshikimate + phosphate [RHEA:21256]
Step 7 of 7: chorismate synthase (EC 4.2.3.5). Genes: aroC (OYT1_ch2305, A0A2Z6GDW9)
  5-O-(1-carboxyvinyl)-3-phosphoshikimate = chorismate + phosphate [RHEA:21020]

Pathway: chorismate biosynthesis (metabolic intermediate biosynthesis) in Ferriphaselus amnicola.
